Organism: Saccharum spontaneum
Source: MapMan bin assignment (PLAZA 5.0)

Genes assigned to this bin (4):
Sspon.01G0004530-1A, Sspon.01G0004530-2B, Sspon.01G0004530-3C, Sspon.01G0004530-4D

MapMan bin: External stimuli response > pathogen > defense mechanisms > systemic acquired resistance (SAR) > pipecolic acid metabolism > pipecolate N-hydroxylase (FMO1)
Identifier: 26.9.3.1.5.3
Parent bin: External stimuli response > pathogen > defense mechanisms > systemic acquired resistance (SAR) > pipecolic acid metabolism
